Organism: Cellulomonas gelida. Proteins placed by automatic annotation (unreviewed entries).

Member: phosphoenolpyruvate carboxykinase (GTP) (EC 4.1.1.32). Genes: pckG (CGE01nite_27180, A0A4Y3KNB3)
  oxaloacetate + GTP = phosphoenolpyruvate + GDP + CO2 [RHEA:10388]
Member: glucose-6-phosphate isomerase (EC 5.3.1.9). Genes: pgi (CGE01nite_04380, A0A4Y3KGQ1)
  alpha-D-glucose 6-phosphate = beta-D-fructose 6-phosphate [RHEA:11816]
Member: triose-phosphate isomerase (EC 5.3.1.1). Genes: tpiA (CGE01nite_00070, A0A4Y3KGF2)
  D-glyceraldehyde 3-phosphate = dihydroxyacetone phosphate [RHEA:18585]

Pathway: gluconeogenesis (carbohydrate biosynthesis) in Cellulomonas gelida.
